1-deoxy-D-xylulose 5-phosphate biosynthesis in Pseudobutyrivibrio ruminis

Class: Metabolic intermediate biosynthesis. Proteins placed by automatic annotation (unreviewed entries).

Sub-pathway: 1-deoxy-D-xylulose 5-phosphate from D-glyceraldehyde 3-phosphate and pyruvate
Step 1 of 1: 1-deoxy-D-xylulose-5-phosphate synthase (EC 2.2.1.7). Genes: dxs (SAMN02910377_00605, A0A1H7G3F4), dxs (CSX00_08380, A0A2G3E9E4)
  D-glyceraldehyde 3-phosphate + pyruvate + H(+) = 1-deoxy-D-xylulose 5-phosphate + CO2 [RHEA:12605]
